Organism: Streptomyces genisteinicus. Proteins placed by automatic annotation (unreviewed entries).

Sub-pathway: L-ectoine from L-aspartate 4-semialdehyde
Step 1 of 3: diaminobutyrate--2-oxoglutarate transaminase (EC 2.6.1.76). Genes: ectB (IAG43_06845, A0A7H0HQ69)
  L-2,4-diaminobutanoate + 2-oxoglutarate = L-aspartate 4-semialdehyde + L-glutamate [RHEA:11160]
Step 2 of 3: diaminobutyrate acetyltransferase (EC 2.3.1.178). Genes: ectA (IAG43_06840, A0A7H0HQ68)
  L-2,4-diaminobutanoate + acetyl-CoA = (2S)-4-acetamido-2-aminobutanoate + CoA + H(+) [RHEA:16901]
Step 3 of 3: ectoine synthase (EC 4.2.1.108). Genes: ectC (IAG43_06850, A0A7H0HQ70)
  (2S)-4-acetamido-2-aminobutanoate = L-ectoine + H2O [RHEA:17281]

Pathway: ectoine biosynthesis (amine and polyamine biosynthesis) in Streptomyces genisteinicus.
